A KEGG organism pathway
Organism: Candidatus Pseudomonas adelgestsugas (Prokaryotes > Bacteria > other Gammaproteobacteria > Pseudomonas)
Derived from the reference map by orthology, which does not show that the pathway is active here.

[Reactions]
Succinate semialdehyde => Succinate. Succinate semialdehyde + NAD+ + H2O <=> Succinate + NADH + H+ (R00713, EC 1.2.1.16). Catalysed by succinate-semialdehyde dehydrogenase / glutarate-semialdehyde dehydrogenase: davD (C3B55_00141).
Succinate semialdehyde => Succinate. Succinate semialdehyde + NADP+ + H2O <=> Succinate + NADPH + H+ (R00714, EC 1.2.1.16, 1.2.1.79). Catalysed by succinate-semialdehyde dehydrogenase / glutarate-semialdehyde dehydrogenase: davD.
L-Glutamate <=> Ammonia + 2-Oxoglutarate. L-Glutamate + NAD+ + H2O <=> 2-Oxoglutarate + Ammonia + NADH + H+ (R00243, EC 1.4.1.2). Catalysed by glutamate dehydrogenase: gdhB (C3B55_00623).
L-Glutamate => L-Glutamine. ATP + L-Glutamate + Ammonia <=> ADP + Orthophosphate + L-Glutamine (R00253, EC 6.3.1.2). Catalysed by glutamine synthetase: glnA (C3B55_00168).
L-Glutamine => Ammonia + L-Glutamate. L-Glutamine + H2O <=> L-Glutamate + Ammonia (R00256, EC 6.3.5.5). Catalysed by carbamoyl-phosphate synthase large subunit: carB (C3B55_00362); carbamoyl-phosphate synthase small subunit: carA (C3B55_00361).
L-Glutamine => Carbamoyl phosphate. 2 ATP + L-Glutamine + HCO3- + H2O <=> 2 ADP + Orthophosphate + L-Glutamate + Carbamoyl phosphate (R00575, EC 6.3.5.5). Catalysed by carbamoyl-phosphate synthase large subunit: carB; carbamoyl-phosphate synthase small subunit: carA.
2-Oxoglutaramate => 2-Oxoglutarate. 2-Oxoglutaramate + H2O <=> 2-Oxoglutarate + Ammonia (R00269, EC 3.5.1.3). Catalysed by omega-amidase: ramA (C3B55_00950).
L-Glutamine => D-Glucosamine 6-phosphate. L-Glutamine + D-Fructose 6-phosphate <=> L-Glutamate + D-Glucosamine 6-phosphate (R00768, EC 2.6.1.16). Catalysed by glutamine---fructose-6-phosphate transaminase (isomerizing): glmS (C3B55_00014).
(S)-1-Pyrroline-5-carboxylate <=> L-Glutamate. (S)-1-Pyrroline-5-carboxylate + NAD+ + 2 H2O <=> L-Glutamate + NADH + H+ (R00707, EC 1.2.1.88). Catalysed by RHH-type transcriptional regulator, proline utilization regulon repressor / proline dehydrogenase / delta 1-pyrroline-5-carboxylate dehydrogenase: putA (C3B55_00192).
(S)-1-Pyrroline-5-carboxylate <=> L-Glutamate. (S)-1-Pyrroline-5-carboxylate + NADP+ + 2 H2O <=> L-Glutamate + NADPH + H+ (R00708, EC 1.2.1.88). Catalysed by RHH-type transcriptional regulator, proline utilization regulon repressor / proline dehydrogenase / delta 1-pyrroline-5-carboxylate dehydrogenase: putA.
2-Oxosuccinamate => Oxaloacetate. 2-Oxosuccinamate + H2O <=> Oxaloacetate + Ammonia (R00348, EC 3.5.1.3). Catalysed by omega-amidase: ramA.
L-Aspartate <=> Oxaloacetate. L-Aspartate + 2-Oxoglutarate <=> Oxaloacetate + L-Glutamate (R00355, EC 2.6.1.1). Catalysed by aspartate aminotransferase: aspC (C3B55_00831).
L-Aspartate => N6-(1,2-Dicarboxyethyl)-AMP. GTP + IMP + L-Aspartate <=> GDP + Orthophosphate + N6-(1,2-Dicarboxyethyl)-AMP (R01135, EC 6.3.4.4). Catalysed by adenylosuccinate synthase: purA (C3B55_00233).
N6-(1,2-Dicarboxyethyl)-AMP => Fumarate. N6-(1,2-Dicarboxyethyl)-AMP <=> Fumarate + AMP (R01083, EC 4.3.2.2). Catalysed by adenylosuccinate lyase: purB (C3B55_00448).
L-Aspartate => N-Carbamoyl-L-aspartate. Carbamoyl phosphate + L-Aspartate <=> Orthophosphate + N-Carbamoyl-L-aspartate (R01397, EC 2.1.3.2). Catalysed by aspartate carbamoyltransferase catalytic subunit: pyrB (C3B55_00089).

The pathway described above: Alanine, aspartate and glutamate metabolism - Candidatus Pseudomonas adelgestsugas
KEGG pathway pade00250
Class: Metabolism > Amino acid metabolism
